MapMan bin: Lipid metabolism > sphingolipid metabolism > sphingolipid phosphorylation > long-chain base phosphate metabolism > sphingoid long-chain base kinase (LCBK1)
Species: Manihot esculenta
Database: MapMan bin assignment (MapMan store resource 540)
Identifier: 5.4.5.3.1
Parent bin: Lipid metabolism > sphingolipid metabolism > sphingolipid phosphorylation > long-chain base phosphate metabolism

Genes assigned to this bin (1):
- LOC110625482 (sphingoid long-chain bases kinase 1)
